A KEGG organism pathway
Organism: Glycine soja (wild soybean) (Eukaryotes > Plants > Eudicots > Pea family)
Derived from the reference map by orthology, which does not show that the pathway is active here.

Genes
114387991: uncharacterized protein LOC114387991 [K01164; EC 3.1.26.5]
114389016: uncharacterized protein LOC114389016 [K01164; EC 3.1.26.5]
114382856: 18S ribosomal RNA [K01979]
114404701: 28S ribosomal RNA [K01982]
114376944: casein kinase II subunit alpha-2 [K03097; EC 2.7.11.1]
114393635: casein kinase II subunit alpha-2-like [K03097; EC 2.7.11.1]
114393835: casein kinase II subunit alpha-4, chloroplastic [K03097; EC 2.7.11.1]
114412471: casein kinase II subunit alpha-2-like [K03097; EC 2.7.11.1]
114412474: casein kinase II subunit alpha-like [K03097; EC 2.7.11.1]
114422250: casein kinase II subunit alpha-2-like [K03097; EC 2.7.11.1]
114376795: casein kinase II subunit beta-1-like [K03115]
114393893: casein kinase II subunit beta-1-like isoform X1 [K03115]
114394032: putative casein kinase II subunit beta-4 [K03115]
114412231: putative casein kinase II subunit beta-4 isoform X1 [K03115]
114412233: putative casein kinase II subunit beta-4 [K03115]
114423240: casein kinase II subunit beta-1-like [K03115]
114371186: eukaryotic translation initiation factor 6-2-like [K03264]
114402232: eukaryotic translation initiation factor 6-2-like [K03264]
114383699: probable ribonuclease P/MRP protein subunit POP5 [K03537; EC 3.1.26.5]
114396182: probable ribonuclease P/MRP protein subunit POP5 [K03537; EC 3.1.26.5]
114376964: uncharacterized protein LOC114376964 [K03539; EC 3.1.26.5]
114410868: nucleolar GTP-binding protein 1-like [K06943]
114423627: nucleolar GTP-binding protein 1 isoform X1 [K06943]
114396643: serine/threonine-protein kinase rio1-like [K07178; EC 2.7.11.1]
114425236: serine/threonine-protein kinase RIO1-like [K07178; EC 2.7.11.1]
114382766: serine/threonine-protein kinase rio2-like isoform X1 [K07179; EC 2.7.11.1]
114397625: serine/threonine-protein kinase rio2-like [K07179; EC 2.7.11.1]
114382314: 60S ribosomal export protein NMD3-like [K07562]
114396760: 60S ribosomal export protein NMD3-like [K07562]
114408988: GTP-binding nuclear protein Ran-3-like [K07936]
114408989: GTP-binding nuclear protein Ran-3-like [K07936]
114408990: GTP-binding nuclear protein Ran-3-like [K07936]
114411709: GTP-binding nuclear protein Ran-1-like [K07936]
114415003: GTP-binding nuclear protein Ran-3-like [K07936]
114415004: GTP-binding nuclear protein Ran-3 [K07936]
114415005: GTP-binding nuclear protein Ran-3-like [K07936]
114377037: RNA 3'-terminal phosphate cyclase-like protein [K11108]
114389633: putative H/ACA ribonucleoprotein complex subunit 1-like protein 1 [K11128]
114399317: putative H/ACA ribonucleoprotein complex subunit 1-like protein 1 [K11128]
114378939: H/ACA ribonucleoprotein complex subunit 2-like protein [K11129]
114392285: H/ACA ribonucleoprotein complex subunit 2-like protein [K11129]
114392363: H/ACA ribonucleoprotein complex subunit 2-like protein isoform X1 [K11129]
114411763: H/ACA ribonucleoprotein complex subunit 2-like protein [K11129]
114411764: H/ACA ribonucleoprotein complex subunit 2-like protein [K11129]
114399370: H/ACA ribonucleoprotein complex subunit 3-like protein [K11130]
114406937: H/ACA ribonucleoprotein complex subunit 3-like protein [K11130]
114387662: H/ACA ribonucleoprotein complex subunit 4-like [K11131; EC 5.4.99.-]
114422168: H/ACA ribonucleoprotein complex subunit 4-like [K11131; EC 5.4.99.-]
114392403: 5'-3' exoribonuclease 3-like isoform X1 [K12619; EC 3.1.13.-]
114392703: NHP2-like protein 1 [K12845]
114384640: oligoribonuclease-like isoform X1 [K13288; EC 3.1.-.-]
114400798: oligoribonuclease-like [K13288; EC 3.1.-.-]
114375522: protein EXPORTIN 1A-like [K14290]
114376017: protein EXPORTIN 1A-like [K14290]
114379282: protein EXPORTIN 1A isoform X1 [K14290]
114425833: protein EXPORTIN 1A-like [K14290]
114407948: small nucleolar RNA U3 [K14483]
114377269: GTPase LSG1-2-like [K14539; EC 3.6.1.-]
114420003: WD repeat-containing protein 43-like [K14546]
114384630: uncharacterized protein At3g06530-like isoform X1 [K14550]
114393970: WD repeat-containing protein 75-like [K14552]
114411964: transducin beta-like protein 3 [K14555]
114409986: mediator of RNA polymerase II transcription subunit 36a-like [K14563; EC 2.1.1.-]
114376166: probable nucleolar protein 5-2 [K14565]
114379873: probable nucleolar protein 5-2 [K14565]
114378488: rRNA-processing protein FCF1 homolog [K14566]
114407379: uncharacterized protein C57A7.06-like isoform X1 [K14567]
114373630: ribosomal RNA small subunit methyltransferase NEP1-like [K14568; EC 2.1.1.260]
114380405: ribosomal RNA small subunit methyltransferase NEP1-like isoform X1 [K14568; EC 2.1.1.260]
114394091: small RNA degrading nuclease 3-like [K14570; EC 3.1.-.-]
114422255: ribosome biogenesis ATPase [K14571]
114391129: midasin-like [K14572]
114383842: adenylate kinase isoenzyme 6 homolog [K18532; EC 2.7.4.3]
114388990: adenylate kinase isoenzyme 6 homolog [K18532; EC 2.7.4.3]

This pathway is Ribosome biogenesis in eukaryotes - Glycine soja (wild soybean).
KEGG pathway gsj03008
Class: Genetic Information Processing > Translation

Ribosomes are the cellular factories responsible for making proteins. In eukaryotes, ribosome biogenesis involves the production and correct assembly of four rRNAs and about 80 ribosomal proteins. It requires hundreds of factors not present in the mature particle. In the absence of these proteins, ribosome biogenesis is stalled and cell growth is terminated even under optimal growth conditions. The primary pre-rRNA transcript is assembled into the 90S pre-ribosome, which contains both 40S and 60S assembly factors. Within this complex, the pre-rRNA is cleaved. pre-60S ribosomes are subjected to several sequential processing steps in the nucleoplasm involving numerous assembly intermediates before it is exported to the cytoplasm and matured into the 60S ribosomal subunit. The pre-40S ribosome is matured to the small ribosomal subunit in the cytoplasm by cleavage.
